L-leucine biosynthesis in Rubellimicrobium thermophilum DSM 16684

Class: Amino-acid biosynthesis. Proteins placed by automatic annotation (unreviewed entries).

Sub-pathway: L-leucine from 3-methyl-2-oxobutanoate
Step 2 of 4: 3-isopropylmalate dehydratase (EC 4.2.1.33). Genes: leuC (ruthe_02845, S9QP56), leuD (ruthe_02844, S9RYX8), leuD (ruthe_00412, S9SMC2)
  (2R,3S)-3-isopropylmalate = (2S)-2-isopropylmalate [RHEA:32287]
Step 4 of 4: branched-chain-amino-acid transaminase (EC 2.6.1.42). Genes: ilvE (ruthe_02721, S9SA51)
  L-valine + 2-oxoglutarate = 3-methyl-2-oxobutanoate + L-glutamate [RHEA:24813]
  L-isoleucine + 2-oxoglutarate = (S)-3-methyl-2-oxopentanoate + L-glutamate [RHEA:24801]
  L-leucine + 2-oxoglutarate = 4-methyl-2-oxopentanoate + L-glutamate [RHEA:18321]
